Protein modification > glycosylation > N-linked glycosylation > oligosaccharyl transferase (OST) complex > component STT3
Brachypodium distachyon, MapMan bin assignment (PLAZA 5.0)

Identifier: 18.1.1.5.7
Parent bin: Protein modification > glycosylation > N-linked glycosylation > oligosaccharyl transferase (OST) complex

Genes assigned to this bin (3):
- LOC100821674 (dolichyl-diphosphooligosaccharide--protein glycosyltransferase subunit STT3B)
- LOC100824594 (dolichyl-diphosphooligosaccharide--protein glycosyltransferase subunit STT3A)
- LOC100830628 (dolichyl-diphosphooligosaccharide--protein glycosyltransferase subunit STT3A)
